Target: Bpi
Organism: Mus musculus (translated from human by orthology)
Identifier: Q67E05
Protein name: Bactericidal permeability-increasing protein

Regulation collected from pathway and interaction resources:
Spi1 (Transcription factor PU.1) acts on Bpi [SPIKE; PMID 14623259]
Irx1 (Iroquois-class homeodomain protein IRX-1) represses transcription of Bpi [GOA, SIGNOR; PMID 20440264]
Runx1 induces transcription of Bpi [HOCOMOCO, JASPAR, TRRUST, DoRothEA confidence C; PMID 14623259]
Sp3 (Transcription factor Sp3) induces transcription of Bpi [RegNetwork, TRED, TRRUST, DoRothEA confidence A; PMID 14623259]
Spi1 (Transcription factor PU.1) induces transcription of Bpi [DoRothEA-A, PAZAR, TFactS, TFe, TRRUST, DoRothEA confidence A; PMID 14623259]